Peptidoglycan biosynthesis - Sagittula sp. MA-2
KEGG pathway sagz00550
Organism: Sagittula sp. MA-2 (Prokaryotes > Bacteria > Alphaproteobacteria > Sagittula)
Genes are placed on KEGG's reference pathway by orthology. The organism may not use every step.
Class: Metabolism > Glycan biosynthesis and metabolism

Reactions
* UDP-N-acetyl-alpha-D-glucosamine => UDP-N-acetyl-3-(1-carboxyvinyl)-D-glucosamine. Phosphoenolpyruvate + UDP-N-acetyl-alpha-D-glucosamine <=> UDP-N-acetyl-3-(1-carboxyvinyl)-D-glucosamine + Orthophosphate (R00660, EC 2.5.1.7). Catalysed by UDP-N-acetylglucosamine 1-carboxyvinyltransferase: murA (QNI11_15480).
* UDP-N-acetyl-3-(1-carboxyvinyl)-D-glucosamine => UDP-N-acetylmuramate. UDP-N-acetylmuramate + NAD+ <=> UDP-N-acetyl-3-(1-carboxyvinyl)-D-glucosamine + NADH + H+ (R03191, EC 1.3.1.98). Catalysed by UDP-N-acetylmuramate dehydrogenase: murB (QNI11_14685).
* UDP-N-acetylmuramate => UDP-N-acetylmuramoyl-L-alanine. ATP + UDP-N-acetylmuramate + L-Alanine <=> ADP + Orthophosphate + UDP-N-acetylmuramoyl-L-alanine (R03193, EC 6.3.2.8). Catalysed by UDP-N-acetylmuramate--alanine ligase: murC (QNI11_14695).
* UDP-N-acetylmuramoyl-L-alanine => UDP-N-acetylmuramoyl-L-alanyl-D-glutamate. ATP + UDP-N-acetylmuramoyl-L-alanine + D-Glutamate <=> ADP + Orthophosphate + UDP-N-acetylmuramoyl-L-alanyl-D-glutamate (R02783, EC 6.3.2.9). Catalysed by UDP-N-acetylmuramoylalanine--D-glutamate ligase: murD (QNI11_14715).
* UDP-N-acetylmuramoyl-L-alanyl-gamma-D-glutamyl-L-lysine + D-Alanyl-D-alanine => UDPMurNAc(oyl-L-Ala-D-gamma-Glu-L-Lys-D-Ala-D-Ala). ATP + UDP-N-acetylmuramoyl-L-alanyl-gamma-D-glutamyl-L-lysine + D-Alanyl-D-alanine <=> ADP + Orthophosphate + UDPMurNAc(oyl-L-Ala-D-gamma-Glu-L-Lys-D-Ala-D-Ala) (R04573, EC 6.3.2.10). Catalysed by UDP-N-acetylmuramoyl-tripeptide--D-alanyl-D-alanine ligase: murF (QNI11_14725).
* UDPMurNAc(oyl-L-Ala-D-gamma-Glu-L-Lys-D-Ala-D-Ala) + di-trans,poly-cis-Undecaprenyl phosphate => MurAc(oyl-L-Ala-D-gamma-Glu-L-Lys-D-Ala-D-Ala)-diphospho-undecaprenol. UDPMurNAc(oyl-L-Ala-D-gamma-Glu-L-Lys-D-Ala-D-Ala) + di-trans,poly-cis-Undecaprenyl phosphate <=> UMP + MurAc(oyl-L-Ala-D-gamma-Glu-L-Lys-D-Ala-D-Ala)-diphospho-undecaprenol (R05629, EC 2.7.8.13). Catalysed by phospho-N-acetylmuramoyl-pentapeptide-transferase: mraY (QNI11_14720).
* MurAc(oyl-L-Ala-D-gamma-Glu-L-Lys-D-Ala-D-Ala)-diphospho-undecaprenol => Undecaprenyl-diphospho-N-acetylmuramoyl-(N-acetylglucosamine)-L-alanyl-gamma-D-glutamyl-L-lysyl-D-alanyl-D-alanine. MurAc(oyl-L-Ala-D-gamma-Glu-L-Lys-D-Ala-D-Ala)-diphospho-undecaprenol + UDP-N-acetyl-alpha-D-glucosamine <=> Undecaprenyl-diphospho-N-acetylmuramoyl-(N-acetylglucosamine)-L-alanyl-gamma-D-glutamyl-L-lysyl-D-alanyl-D-alanine + UDP (R05662, EC 2.4.1.227). Catalysed by UDP-N-acetylglucosamine--N-acetylmuramyl-(pentapeptide) pyrophosphoryl-undecaprenol N-acetylglucosamine transferase: murG (QNI11_14700).
* UDP-N-acetylmuramoyl-L-alanyl-D-glutamate => UDP-N-acetylmuramoyl-L-alanyl-gamma-D-glutamyl-meso-2,6-diaminopimelate. ATP + UDP-N-acetylmuramoyl-L-alanyl-D-glutamate + meso-2,6-Diaminoheptanedioate <=> ADP + Orthophosphate + UDP-N-acetylmuramoyl-L-alanyl-gamma-D-glutamyl-meso-2,6-diaminopimelate (R02788, EC 6.3.2.13). Catalysed by UDP-N-acetylmuramoyl-L-alanyl-D-glutamate--2,6-diaminopimelate ligase: QNI11_14730.
* UDP-N-acetylmuramoyl-L-alanyl-gamma-D-glutamyl-meso-2,6-diaminopimelate + D-Alanyl-D-alanine => UDP-N-acetylmuramoyl-L-alanyl-D-glutamyl-6-carboxy-L-lysyl-D-alanyl-D-alanine. ATP + UDP-N-acetylmuramoyl-L-alanyl-gamma-D-glutamyl-meso-2,6-diaminopimelate + D-Alanyl-D-alanine <=> ADP + Orthophosphate + UDP-N-acetylmuramoyl-L-alanyl-D-glutamyl-6-carboxy-L-lysyl-D-alanyl-D-alanine (R04617, EC 6.3.2.10). Catalysed by UDP-N-acetylmuramoyl-tripeptide--D-alanyl-D-alanine ligase: murF.
* UDP-N-acetylmuramoyl-L-alanyl-D-glutamyl-6-carboxy-L-lysyl-D-alanyl-D-alanine + di-trans,poly-cis-Undecaprenyl phosphate => Undecaprenyl-diphospho-N-acetylmuramoyl-L-alanyl-D-glutamyl-meso-2,6-diaminopimeloyl-D-alanyl-D-alanine. UDP-N-acetylmuramoyl-L-alanyl-D-glutamyl-6-carboxy-L-lysyl-D-alanyl-D-alanine + di-trans,poly-cis-Undecaprenyl phosphate <=> UMP + Undecaprenyl-diphospho-N-acetylmuramoyl-L-alanyl-D-glutamyl-meso-2,6-diaminopimeloyl-D-alanyl-D-alanine (R05630, EC 2.7.8.13). Catalysed by phospho-N-acetylmuramoyl-pentapeptide-transferase: mraY.
* Undecaprenyl-diphospho-N-acetylmuramoyl-L-alanyl-D-glutamyl-meso-2,6-diaminopimeloyl-D-alanyl-D-alanine => Undecaprenyl-diphospho-N-acetylmuramoyl-(N-acetylglucosamine)-L-alanyl-D-glutamyl-meso-2,6-diaminopimeloyl-D-alanyl-D-alanine. Undecaprenyl-diphospho-N-acetylmuramoyl-L-alanyl-D-glutamyl-meso-2,6-diaminopimeloyl-D-alanyl-D-alanine + UDP-N-acetyl-alpha-D-glucosamine <=> Undecaprenyl-diphospho-N-acetylmuramoyl-(N-acetylglucosamine)-L-alanyl-D-glutamyl-meso-2,6-diaminopimeloyl-D-alanyl-D-alanine + UDP (R05032, EC 2.4.1.227). Catalysed by UDP-N-acetylglucosamine--N-acetylmuramyl-(pentapeptide) pyrophosphoryl-undecaprenol N-acetylglucosamine transferase: murG.
* UDP-N-acetyl-3-(1-carboxyvinyl)-D-glucosamine => UDP-N-acetylmuramate. UDP-N-acetylmuramate + NADP+ <=> UDP-N-acetyl-3-(1-carboxyvinyl)-D-glucosamine + NADPH + H+ (R03192, EC 1.3.1.98). Catalysed by UDP-N-acetylmuramate dehydrogenase: murB.
* D-Alanine <=> D-Alanyl-D-alanine. ATP + 2 D-Alanine <=> ADP + Orthophosphate + D-Alanyl-D-alanine (R01150, EC 6.3.2.4). Catalysed by D-alanine-D-alanine ligase: QNI11_14680.
* trans,trans-Farnesyl diphosphate => di-trans,poly-cis-Undecaprenyl diphosphate. trans,trans-Farnesyl diphosphate + 8 Isopentenyl diphosphate <=> di-trans,poly-cis-Undecaprenyl diphosphate + 8 Diphosphate (R06447, EC 2.5.1.31). Catalysed by undecaprenyl diphosphate synthase: uppS (QNI11_11290).
* di-trans,poly-cis-Undecaprenyl diphosphate => di-trans,poly-cis-Undecaprenyl phosphate. di-trans,poly-cis-Undecaprenyl diphosphate + H2O <=> di-trans,poly-cis-Undecaprenyl phosphate + Orthophosphate (R05627, EC 3.6.1.27). Catalysed by undecaprenyl-diphosphatase: QNI11_02150.

Other genes on the map
* mtgA (QNI11_02180): (GenBank) monofunctional biosynthetic peptidoglycan transglycosylase [K03814; EC 2.4.99.28]
* QNI11_10595: PBP1A family penicillin-binding protein [K05366; EC 2.4.99.28, 3.4.16.4]
* QNI11_10750: PBP1A family penicillin-binding protein [K05366; EC 2.4.99.28, 3.4.16.4]
* pbpC (QNI11_20870): (GenBank) penicillin-binding protein 1C [K05367; EC 2.4.99.28]
* ftsW (QNI11_14705): (GenBank) putative lipid II flippase FtsW [K03588; EC 2.4.99.28]
* rodA (QNI11_04740): (GenBank) rod shape-determining protein RodA [K05837; EC 2.4.99.28]
* mrdA (QNI11_04745): (GenBank) penicillin-binding protein 2 [K05515; EC 3.4.16.4]
* QNI11_14735: penicillin-binding protein 2 [K03587; EC 3.4.16.4]
* QNI11_14280: D-alanyl-D-alanine carboxypeptidase family protein [K07258; EC 3.4.16.4]
* QNI11_19780: D-alanyl-D-alanine carboxypeptidase family protein [K07258; EC 3.4.16.4]
* dacB (QNI11_03680): (GenBank) D-alanyl-D-alanine carboxypeptidase/D-alanyl-D-alanine-endopeptidase [K07259; EC 3.4.16.4, 3.4.21.-]
